Regulon: RrC6772_p3 targets
Species: Raphanus raphanistrum
Database: PlantRegMap
Method: promoter scan with the factor's binding motif, no further support

Genes with the motif in their promoter (1516):
RrC11668_p1, RrC7625_p1, RrC18312_p1, RrC5177_p2, RrC7288_p2, RrC1148_p7, RrC32200_p1, RrC1067_p2, RrC2920_p3, RrC2257_p4, RrC5949_p1, RrC18915_p1, RrC5561_p3, RrC3770_p3, RrC3437_p2, RrC1924_p5, RrC4240_p2, RrC5929_p1, RrC429_p6, RrC8653_p1, RrC5173_p1, RrC729_p2, RrC2308_p1, RrC336_p1, RrC6840_p1,
RrC7569_p4, RrC1868_p2, RrC29108_p1, RrC16255_p1, RrC17821_p3, RrC377_p1, RrC451_p10, RrC429_p8, RrC1045_p3, RrC9414_p2, RrC3395_p3, RrC1269_p3, RrC5623_p2, RrC1489_p1, RrC1384_p3, RrC14595_p2, RrC5250_p3, RrC4189_p1, RrC6889_p1, RrC239_p2, RrC6772_p1, RrC28968_p2, RrC3591_p2, RrC18428_p2, RrC7105_p1,
RrC17045_p1, RrC12311_p1, RrC14162_p1, RrC603_p9, RrC192_p5, RrC369_p5, RrC13565_p1, RrC7615_p1, RrC27472_p1, RrC6008_p2, RrC1414_p5, RrC3042_p4, RrC764_p4, RrC2420_p1, RrC44206_p1, RrC12718_p2, RrC5867_p2, RrC1124_p7, RrC14962_p2, RrC1093_p2, RrC6048_p2, RrC6304_p1, RrC21787_p1, RrC4570_p2, RrC5662_p2,
RrC18070_p1, RrC4408_p1, RrC8079_p1, RrC17525_p1, RrC9164_p3, RrC15_p6, RrC4020_p1, RrC26343_p1, RrC126_p5, RrC3307_p3, RrC17768_p1, RrC1426_p3, RrC6280_p1, RrC1192_p4, RrC3645_p1, RrC2751_p2, RrC458_p7, RrC1313_p5, RrC1521_p2, RrC173_p5, RrC1652_p3, RrC17964_p1, RrC4470_p1, RrC61_p7, RrC5168_p3,
RrC2750_p1, RrC3297_p1, RrC17821_p2, RrC1355_p2, RrC553_p3, RrC9215_p1, RrC7906_p1, RrC5053_p2, RrC685_p2, RrC20261_p1, RrC14447_p1, RrC659_p5, RrC8213_p2, RrC17516_p1, RrC2646_p1, RrC3233_p5, RrC3242_p3, RrC9691_p2, RrC6524_p1, RrC10376_p3, RrC27758_p1, RrC1993_p2, RrC11757_p1, RrC11932_p2, RrC3894_p2,
RrC325_p5, RrC2494_p4, RrC952_p2, RrC11082_p1, RrC27142_p1, RrC2026_p2, RrC16254_p1, RrC4787_p1, RrC534_p3, RrC20248_p1, RrC2697_p2, RrC2346_p1, RrC8038_p2, RrC5926_p3, RrC22440_p1, RrC4912_p2, RrC354_p3, RrC3083_p3, RrC18751_p1, RrC218_p7, RrC205_p6, RrC3950_p3, RrC2835_p3, RrC920_p1, RrC31921_p1,
RrC4166_p2, RrC3751_p3, RrC1130_p5, RrC14804_p1, RrC25594_p1, RrC1551_p4, RrC591_p4, RrC6585_p1, RrC135_p7, RrC959_p7, RrC683_p2, RrC403_p2, RrC2877_p1, RrC13346_p1, RrC4336_p2, RrC9986_p3, RrC3591_p3, RrC33114_p1, RrC651_p1, RrC6215_p5, RrC27421_p1, RrC6344_p2, RrC2712_p2, RrC15430_p1, RrC4_p16,
RrC9956_p1, RrC2688_p3, RrC448_p5, RrC14817_p1, RrC211_p1, RrC8749_p1, RrC578_p5, RrC23969_p1, RrC395_p4, RrC9584_p1, RrC43176_p1, RrC32038_p1, RrC7113_p3, RrC24199_p1, RrC21487_p1, RrC8231_p1, RrC1124_p4, RrC18_p12, RrC2174_p1, RrC3214_p2, RrC19124_p1, RrC6324_p4, RrC14006_p2, RrC1286_p2, RrC4200_p2,
RrC1130_p4, RrC316_p4, RrC761_p3, RrC8627_p1, RrC10254_p1, RrC16394_p1, RrC7516_p2, RrC313_p11, RrC4552_p1, RrC3794_p2, RrC22777_p1, RrC2203_p2, RrC888_p7, RrC489_p4, RrC1172_p2, RrC16578_p1, RrC15491_p1, RrC1928_p1, RrC14420_p1, RrC2454_p2, RrC6821_p4, RrC13050_p2, RrC727_p3, RrC2825_p4, RrC2233_p1,
RrC4909_p1, RrC3449_p3, RrC2523_p2, RrC27732_p1, RrC3721_p2, RrC2480_p2, RrC5027_p3, RrC10937_p1, RrC20704_p1, RrC350_p3, RrC9071_p2, RrC1886_p1, RrC14483_p1, RrC745_p6, RrC5710_p3, RrC1390_p4, RrC5757_p1, RrC4434_p1, RrC4825_p2, RrC37_p11, RrC6916_p2, RrC932_p1, RrC1084_p3, RrC164_p6, RrC2318_p1,
RrC2868_p1, RrC4463_p4, RrC4047_p3, RrC9432_p1, RrC2075_p5, RrC10149_p1, RrC7359_p2, RrC2891_p3, RrC3699_p2, RrC21595_p1, RrC701_p10, RrC7552_p2, RrC524_p7, RrC2156_p1, RrC5822_p1, RrC10907_p3, RrC2278_p2, RrC11562_p1, RrC907_p1, RrC6249_p2, RrC16905_p1, RrC1526_p3, RrC559_p4, RrC19294_p1, RrC1031_p3,
RrC11074_p1, RrC1342_p3, RrC14_p6, RrC12474_p1, RrC933_p9, RrC1919_p4, RrC8794_p3, RrC3375_p2, RrC212_p3, RrC3834_p4, RrC808_p1, RrC14725_p1, RrC2624_p1, RrC18529_p1, RrC15648_p1, RrC2110_p1, RrC9324_p2, RrC19125_p1, RrC21519_p1, RrC16238_p1, RrC1590_p4, RrC4454_p2, RrC7238_p1, RrC2122_p1, RrC15445_p1,
RrC73_p7, RrC7168_p1, RrC8769_p2, RrC1652_p4, RrC6325_p4, RrC470_p5, RrC1284_p5, RrC2716_p1, RrC762_p1, RrC262_p8, RrC3058_p3, RrC1342_p1, RrC4614_p1, RrC7699_p1, RrC15826_p1, RrC1107_p4, RrC15458_p1, RrC1_p18, RrC3317_p3, RrC611_p5, RrC13014_p2, RrC28796_p1, RrC1857_p6, RrC438_p5, RrC1462_p1,
RrC4529_p2, RrC168_p8, RrC661_p2, RrC12211_p1, RrC33970_p1, RrC2674_p4, RrC3196_p3, RrC28968_p1, RrC9687_p1, RrC2585_p2, RrC23994_p1, RrC700_p7, RrC2671_p3, RrC1373_p3, RrC7538_p3, RrC11770_p2, RrC8429_p1, RrC26519_p1, RrC1095_p6, RrC2963_p3, RrC801_p2, RrC2730_p1, RrC1131_p1, RrC34_p2, RrC11878_p2,
RrC2363_p4, RrC29_p1, RrC5328_p1, RrC2385_p1, RrC23147_p1, RrC734_p5, RrC195_p8, RrC10327_p1, RrC1403_p2, RrC563_p4, RrC5930_p2, RrC13265_p1, RrC208_p5, RrC635_p5, RrC234_p4, RrC9350_p2, RrC12792_p1, RrC7914_p3, RrC5595_p2, RrC8971_p3, RrC14039_p2, RrC2743_p4, RrC13536_p1, RrC2941_p2, RrC2944_p4,
RrC1770_p6, RrC12138_p1, RrC16491_p1, RrC2964_p3, RrC2565_p1, RrC542_p1, RrC708_p1, RrC10694_p1, RrC351_p3, RrC13457_p1, RrC6167_p1, RrC2321_p5, RrC100_p3, RrC10332_p1, RrC1490_p5, RrC17816_p2, RrC6073_p2, RrC2490_p2, RrC8229_p3, RrC28152_p1, RrC6819_p1, RrC4905_p1, RrC2767_p1, RrC918_p5, RrC15975_p1,
RrC5856_p1, RrC12638_p1, RrC2179_p3, RrC22370_p1, RrC7084_p4, RrC4312_p3, RrC2906_p1, RrC1201_p1, RrC394_p4, RrC17776_p2, RrC4086_p2, RrC3870_p1, RrC5127_p3, RrC465_p2, RrC1667_p3, RrC1818_p1, RrC6230_p2, RrC3955_p3, RrC40988_p1, RrC20139_p1, RrC244_p4, RrC1345_p4, RrC2212_p6, RrC7342_p1, RrC6814_p2,
RrC1636_p3, RrC10219_p1, RrC2_p10, RrC2636_p4, RrC4633_p1, RrC18596_p1, RrC6954_p1, RrC5291_p3, RrC1269_p4, RrC1327_p4, RrC4880_p1, RrC3431_p1, RrC1095_p7, RrC538_p7, RrC1123_p1, RrC16025_p1, RrC6845_p2, RrC4132_p1, RrC597_p3, RrC25_p6, RrC4713_p1, RrC8287_p1, RrC5135_p1, RrC6160_p2, RrC176_p11,
RrC174_p12, RrC26344_p1, RrC2686_p1, RrC15781_p1, RrC12703_p1, RrC14111_p1, RrC1388_p3, RrC106_p5, RrC43291_p1, RrC3100_p6, RrC7231_p1, RrC1804_p2, RrC2080_p3, RrC10196_p1, RrC2074_p2, RrC14514_p1, RrC51768_p1, RrC3292_p1, RrC23596_p1, RrC10953_p1, RrC13920_p2, RrC16677_p1, RrC2127_p3, RrC6492_p2, RrC856_p6,
RrC16664_p1, RrC2006_p3, RrC1072_p3, RrC23622_p1, RrC111_p2, RrC1299_p3, RrC11750_p2, RrC10563_p1, RrC9358_p3, RrC612_p5, RrC4371_p1, RrC6887_p1, RrC2413_p2, RrC520_p1, RrC454_p5, RrC14389_p1, RrC14065_p1, RrC1680_p4, RrC4613_p1, RrC2542_p1, RrC11055_p1, RrC18312_p2, RrC10689_p2, RrC1535_p3, RrC11517_p1,
RrC5120_p3, RrC14080_p2, RrC12611_p1, RrC1258_p2, RrC796_p3, RrC2_p9, RrC1165_p6, RrC8192_p1, RrC325_p9, RrC1554_p3, RrC178_p5, RrC21709_p1, RrC18922_p1, RrC3835_p3, RrC59_p3, RrC8727_p1, RrC1103_p4, RrC12454_p1, RrC13317_p1, RrC2244_p1, RrC1148_p3, RrC1303_p1, RrC14357_p1, RrC22458_p1, RrC10825_p1,
RrC6672_p1, RrC5709_p1, RrC1093_p1, RrC17915_p1, RrC11908_p2, RrC97_p7, RrC9682_p2, RrC463_p7, RrC4059_p1, RrC1161_p5, RrC11382_p3, RrC19320_p1, RrC946_p2, RrC616_p5, RrC480_p2, RrC5814_p1, RrC2175_p1, RrC1373_p2, RrC991_p2, RrC467_p4, RrC42_p4, RrC4826_p2, RrC10165_p2, RrC5539_p2, RrC28266_p2,
RrC641_p8, RrC3454_p5, RrC16684_p1, RrC15074_p1, RrC8287_p2, RrC6350_p1, RrC1532_p3, RrC4018_p2, RrC2456_p1, RrC15071_p1, RrC14984_p1, RrC14844_p1, RrC9408_p2, RrC12030_p1, RrC3906_p1, RrC8502_p1, RrC12849_p2, RrC1902_p5, RrC19958_p1, RrC1168_p4, RrC3119_p2, RrC268_p3, RrC29161_p1, RrC15884_p1, RrC5889_p1,
RrC15005_p1, RrC4444_p1, RrC492_p9, RrC1959_p3, RrC19339_p1, RrC59_p6, RrC3898_p1, RrC1109_p2, RrC10899_p1, RrC17774_p1, RrC10725_p2, RrC1153_p4, RrC10137_p1, RrC1919_p1, RrC39778_p1, RrC123_p1, RrC11996_p1, RrC3279_p2, RrC685_p1, RrC14730_p1, RrC213_p10, RrC130_p2, RrC5642_p1, RrC2580_p3, RrC3020_p1,
RrC659_p4, RrC1263_p5, RrC4340_p1, RrC3848_p1, RrC345_p8, RrC6840_p2, RrC8231_p3, RrC1071_p4, RrC563_p7, RrC8867_p2, RrC7631_p1, RrC13067_p2, RrC779_p7, RrC13436_p1, RrC5098_p1, RrC563_p5, RrC409_p7, RrC18884_p2, RrC3708_p1, RrC9014_p1, RrC6985_p2, RrC7517_p1, RrC28429_p1, RrC797_p1, RrC4619_p1,
RrC33680_p1, RrC344_p8, RrC2655_p2, RrC37525_p1, RrC1510_p5, RrC9085_p1, RrC12298_p2, RrC748_p5, RrC29285_p1, RrC5845_p2, RrC21149_p1, RrC562_p2, RrC20846_p1, RrC33403_p1, RrC4852_p1, RrC9024_p2, RrC841_p4, RrC18761_p1, RrC9358_p2, RrC2267_p3, RrC2091_p2, RrC6094_p1, RrC2407_p5, RrC32_p11, RrC2510_p4,
RrC1743_p6, RrC8078_p1, RrC2649_p2, RrC353_p5, RrC159_p7, RrC1887_p1, RrC10571_p1, RrC20325_p1, RrC4243_p1, RrC1036_p1, RrC2488_p1, RrC10786_p1, RrC9099_p1, RrC9957_p1, RrC3066_p2, RrC12419_p1, RrC2697_p4, RrC351_p2, RrC23147_p2, RrC1590_p3, RrC11925_p1, RrC374_p1, RrC28941_p1, RrC14137_p1, RrC418_p3,
RrC2440_p3, RrC9939_p2, RrC14292_p2, RrC8505_p1, RrC7864_p1, RrC31336_p1, RrC20440_p2, RrC5935_p2, RrC13861_p1, RrC15869_p2, RrC4099_p2, RrC3365_p3, RrC851_p4, RrC1310_p5, RrC3279_p3, RrC8021_p1, RrC6956_p4, RrC4820_p2, RrC4731_p1, RrC1561_p4, RrC4818_p1, RrC2765_p1, RrC22060_p2, RrC4321_p2, RrC1432_p6,
RrC697_p1, RrC154_p7, RrC19_p6, RrC284_p1, RrC134_p10, RrC19791_p1, RrC7293_p1, RrC609_p4, RrC3239_p3, RrC958_p1, RrC15747_p1, RrC13338_p3, RrC19862_p1, RrC1072_p1, RrC8123_p3, RrC852_p3, RrC1849_p1, RrC11426_p1, RrC357_p9, RrC12783_p1, RrC8577_p2, RrC13414_p1, RrC4455_p3, RrC8973_p1, RrC5425_p1,
RrC3055_p1, RrC4148_p2, RrC10645_p1, RrC8749_p2, RrC640_p5, RrC21182_p1, RrC23903_p1, RrC9856_p2, RrC888_p3, RrC823_p10, RrC2278_p3, RrC1090_p3, RrC6565_p1, RrC6923_p1, RrC7949_p1, RrC2567_p3, RrC24830_p1, RrC4599_p1, RrC2163_p2, RrC24458_p1, RrC3715_p5, RrC20515_p2, RrC6536_p1, RrC345_p7, RrC13839_p2,
RrC3519_p2, RrC35523_p1, RrC4340_p2, RrC5961_p1, RrC22_p2, RrC1257_p5, RrC3692_p1, RrC9294_p1, RrC862_p7, RrC260_p7, RrC9350_p1, RrC8956_p1, RrC731_p3, RrC6728_p2, RrC4483_p3, RrC7951_p2, RrC874_p3, RrC2310_p1, RrC2147_p4, RrC19203_p2, RrC1377_p2, RrC3943_p2, RrC3633_p2, RrC27646_p1, RrC10033_p2,
RrC310_p9, RrC10200_p2, RrC20871_p1, RrC19094_p1, RrC1704_p3, RrC1589_p3, RrC4797_p1, RrC7569_p2, RrC1343_p3, RrC237_p3, RrC9746_p1, RrC1710_p3, RrC8686_p4, RrC7913_p1, RrC2848_p5, RrC6400_p2, RrC418_p8, RrC22912_p1, RrC1284_p6, RrC2591_p2, RrC14071_p1, RrC21194_p1, RrC837_p3, RrC34315_p1, RrC2117_p3,
RrC12956_p1, RrC1_p8, RrC2403_p3, RrC59069_p1, RrC5555_p1, RrC3623_p1, RrC2850_p1, RrC3986_p1, RrC1057_p1, RrC11614_p1, RrC1180_p4, RrC10032_p1, RrC20185_p1, RrC1254_p1, RrC1333_p4, RrC3336_p2, RrC8888_p3, RrC1182_p2, RrC5817_p2, RrC16640_p1, RrC428_p4, RrC612_p8, RrC1156_p6, RrC357_p3, RrC5721_p4,
RrC21822_p1, RrC12266_p1, RrC405_p7, RrC20_p17, RrC311_p8, RrC44_p2, RrC15268_p1, RrC5825_p1, RrC14010_p4, RrC3581_p4, RrC19508_p2, RrC1008_p5, RrC459_p3, RrC12333_p2, RrC128_p4, RrC31808_p1, RrC15295_p2, RrC413_p6, RrC2449_p4, RrC436_p8, RrC3735_p7, RrC2142_p2, RrC20503_p1, RrC8756_p2, RrC44_p13,
RrC1550_p3, RrC17719_p2, RrC14541_p1, RrC2901_p3, RrC13127_p1, RrC8553_p1, RrC3662_p3, RrC92_p1, RrC2365_p3, RrC9610_p1, RrC1154_p4, RrC7079_p1, RrC1708_p2, RrC4634_p1, RrC4413_p2, RrC8286_p2, RrC9678_p1, RrC2510_p3, RrC21145_p1, RrC1539_p4, RrC3290_p4, RrC15452_p2, RrC9653_p1, RrC296_p5, RrC5262_p1,
RrC2636_p3, RrC1299_p5, RrC4579_p2, RrC3499_p2, RrC240_p1, RrC506_p4, RrC1303_p7, RrC912_p3, RrC23324_p1, RrC4539_p2, RrC525_p1, RrC18754_p1, RrC24686_p1, RrC20063_p1, RrC3714_p1, RrC921_p4, RrC3052_p2, RrC6827_p1, RrC65197_p1, RrC25825_p1, RrC6589_p1, RrC2179_p2, RrC8100_p1, RrC1778_p3, RrC2599_p1,
RrC515_p7, RrC14039_p1, RrC2536_p4, RrC1180_p3, RrC9404_p1, RrC1473_p2, RrC2274_p1, RrC20008_p1, RrC1450_p6, RrC1876_p1, RrC13934_p1, RrC5433_p2, RrC1904_p6, RrC3467_p1, RrC5239_p1, RrC4403_p2, RrC5518_p1, RrC12591_p1, RrC17587_p1, RrC6128_p2, RrC29968_p1, RrC161_p6, RrC6647_p1, RrC38771_p1, RrC248_p5,
RrC10644_p1, RrC1735_p2, RrC4953_p1, RrC4918_p1, RrC7476_p3, RrC949_p1, RrC4967_p2, RrC6044_p4, RrC2546_p3, RrC11483_p1, RrC8249_p3, RrC6017_p2, RrC7836_p2, RrC8979_p3, RrC218_p6, RrC5270_p1, RrC8221_p1, RrC8109_p1, RrC13619_p1, RrC11792_p1, RrC7975_p2, RrC3973_p1, RrC210_p12, RrC572_p4, RrC3444_p2,
RrC1489_p2, RrC1076_p2, RrC7922_p3, RrC9856_p1, RrC5238_p4, RrC7626_p2, RrC628_p1, RrC95_p5, RrC169_p4, RrC2506_p2, RrC12655_p1, RrC9085_p2, RrC7359_p1, RrC2167_p1, RrC3364_p1, RrC8803_p1, RrC3730_p2, RrC792_p1, RrC1682_p4, RrC12371_p1, RrC8781_p1, RrC1415_p2, RrC1449_p2, RrC9528_p1, RrC11196_p2,
RrC8097_p1, RrC2121_p3, RrC20740_p2, RrC3333_p3, RrC14237_p1, RrC5454_p1, RrC24517_p2, RrC499_p6, RrC1139_p5, RrC7766_p1, RrC3228_p2, RrC20741_p1, RrC6246_p3, RrC16671_p1, RrC4320_p3, RrC6259_p1, RrC4576_p1, RrC151_p7, RrC4093_p1, RrC5351_p2, RrC2909_p1, RrC2133_p2, RrC448_p7, RrC3530_p3, RrC2016_p3,
RrC164_p12, RrC861_p1, RrC95_p9, RrC1342_p2, RrC3647_p2, RrC22587_p1, RrC10757_p1, RrC330_p7, RrC543_p2, RrC14403_p1, RrC46159_p1, RrC1310_p1, RrC2627_p2, RrC1229_p7, RrC22227_p1, RrC970_p2, RrC16766_p1, RrC24489_p1, RrC11308_p1, RrC3704_p4, RrC17364_p1, RrC11096_p2, RrC26897_p1, RrC2205_p2, RrC21204_p1,
RrC55_p10, RrC24005_p1, RrC17810_p1, RrC333_p3, RrC13421_p1, RrC1724_p5, RrC3077_p3, RrC32370_p1, RrC16853_p1, RrC683_p1, RrC757_p1, RrC3260_p1, RrC1201_p2, RrC20115_p2, RrC3600_p1, RrC8_p10, RrC34_p3, RrC5908_p1, RrC3071_p6, RrC7642_p2, RrC1518_p4, RrC121_p4, RrC8013_p1, RrC4293_p2, RrC6982_p3,
RrC4205_p1, RrC2023_p1, RrC588_p3, RrC862_p2, RrC32186_p1, RrC789_p5, RrC3132_p2, RrC311_p4, RrC5744_p2, RrC16896_p1, RrC33533_p1, RrC2368_p5, RrC8559_p1, RrC1889_p3, RrC2964_p2, RrC2363_p2, RrC27727_p1, RrC2808_p3, RrC2223_p4, RrC17973_p1, RrC2928_p3, RrC2846_p2, RrC6420_p2, RrC18320_p1, RrC3482_p3,
RrC6102_p3, RrC4872_p3, RrC4404_p1, RrC12298_p1, RrC2083_p4, RrC1529_p2, RrC39625_p1, RrC313_p12, RrC15420_p1, RrC330_p6, RrC1505_p2, RrC4351_p2, RrC25633_p1, RrC6011_p3, RrC1963_p1, RrC29797_p1, RrC417_p4, RrC2039_p1, RrC1260_p5, RrC25931_p1, RrC4949_p1, RrC2053_p1, RrC4933_p4, RrC6482_p1, RrC27654_p1,
RrC7047_p1, RrC7228_p1, RrC393_p6, RrC2478_p2, RrC10762_p1, RrC31271_p1, RrC8484_p1, RrC11648_p2, RrC2749_p1, RrC32468_p1, RrC4663_p4, RrC11141_p2, RrC7808_p2, RrC1569_p4, RrC5510_p3, RrC18753_p1, RrC420_p3, RrC19445_p1, RrC1337_p4, RrC8453_p2, RrC2320_p1, RrC188_p10, RrC413_p5, RrC21_p7, RrC23234_p1,
RrC9122_p1, RrC1254_p4, RrC5216_p1, RrC266_p3, RrC4135_p2, RrC20536_p2, RrC5303_p1, RrC10516_p3, RrC13144_p1, RrC728_p5, RrC292_p2, RrC3849_p1, RrC4416_p3, RrC8888_p4, RrC4951_p2, RrC1299_p4, RrC2537_p1, RrC943_p6, RrC1535_p5, RrC25924_p1, RrC100_p10, RrC4714_p1, RrC12488_p1, RrC3219_p1, RrC1606_p2,
RrC4688_p1, RrC19442_p1, RrC9231_p1, RrC4816_p1, RrC6039_p3, RrC10044_p2, RrC1988_p3, RrC1006_p3, RrC6451_p2, RrC4236_p3, RrC1187_p6, RrC720_p7, RrC24237_p1, RrC8339_p2, RrC243_p1, RrC14624_p1, RrC4038_p1, RrC200_p4, RrC13839_p1, RrC8656_p3, RrC11409_p2, RrC14352_p1, RrC11723_p1, RrC21122_p1, RrC4126_p2,
RrC12961_p1, RrC9636_p1, RrC693_p1, RrC2911_p2, RrC350_p4, RrC36325_p1, RrC1248_p3, RrC7303_p3, RrC11904_p1, RrC1990_p1, RrC154_p5, RrC5108_p1, RrC9842_p1, RrC127_p8, RrC16143_p1, RrC2282_p3, RrC18793_p1, RrC688_p6, RrC11986_p2, RrC57620_p1, RrC6222_p3, RrC104_p5, RrC40787_p1, RrC64_p10, RrC5109_p1,
RrC17776_p1, RrC5768_p1, RrC5036_p2, RrC3822_p5, RrC195_p4, RrC12837_p1, RrC4360_p2, RrC13402_p1, RrC8507_p2, RrC4930_p1, RrC14010_p2, RrC286_p1, RrC2273_p1, RrC2544_p2, RrC1755_p5, RrC7934_p1, RrC4719_p1, RrC121_p5, RrC2098_p3, RrC842_p4, RrC752_p6, RrC2040_p2, RrC17825_p1, RrC16450_p1, RrC7870_p2,
RrC648_p2, RrC414_p10, RrC2356_p2, RrC707_p1, RrC2360_p2, RrC1829_p5, RrC630_p7, RrC1886_p7, RrC2300_p1, RrC3516_p3, RrC2973_p3, RrC2006_p1, RrC6800_p1, RrC18463_p1, RrC1890_p2, RrC17176_p1, RrC19310_p1, RrC618_p3, RrC29588_p1, RrC11249_p2, RrC2097_p2, RrC9788_p1, RrC9310_p2, RrC30660_p1, RrC23817_p1,
RrC10249_p1, RrC217_p2, RrC541_p7, RrC11961_p1, RrC3087_p2, RrC26944_p1, RrC6332_p3, RrC102_p17, RrC1774_p3, RrC3674_p3, RrC116_p3, RrC1276_p4, RrC12605_p1, RrC2894_p1, RrC5808_p3, RrC5837_p2, RrC311_p1, RrC3800_p2, RrC7508_p1, RrC1724_p3, RrC146_p7, RrC5886_p1, RrC11428_p1, RrC654_p4, RrC3101_p2,
RrC2914_p2, RrC1884_p2, RrC144_p11, RrC1100_p6, RrC55_p14, RrC468_p10, RrC1458_p1, RrC1307_p5, RrC6340_p2, RrC6172_p3, RrC50_p3, RrC8620_p1, RrC3870_p2, RrC546_p10, RrC5313_p5, RrC428_p5, RrC5964_p1, RrC82_p1, RrC5098_p2, RrC20515_p1, RrC28_p5, RrC4356_p4, RrC945_p2, RrC43172_p1, RrC6210_p3,
RrC2099_p3, RrC3181_p4, RrC1095_p4, RrC13007_p1, RrC1663_p3, RrC24720_p1, RrC21563_p1, RrC23646_p1, RrC2290_p2, RrC4839_p1, RrC27015_p1, RrC116_p9, RrC10472_p2, RrC10177_p1, RrC562_p1, RrC5318_p3, RrC19588_p1, RrC2189_p4, RrC7991_p1, RrC9051_p1, RrC1982_p3, RrC877_p6, RrC98_p12, RrC809_p4, RrC10723_p1,
RrC1004_p3, RrC12888_p1, RrC640_p6, RrC1097_p3, RrC1937_p4, RrC2187_p4, RrC9615_p1, RrC1167_p2, RrC3583_p2, RrC1262_p3, RrC823_p3, RrC4030_p4, RrC5066_p1, RrC5773_p1, RrC15329_p1, RrC4717_p4, RrC110_p11, RrC85_p9, RrC1876_p2, RrC67_p10, RrC1948_p2, RrC127_p6, RrC13_p15, RrC19544_p1, RrC4855_p2,
RrC1428_p3, RrC21745_p1, RrC10764_p1, RrC421_p6, RrC3446_p1, RrC85_p2, RrC275_p8, RrC171_p2, RrC3497_p2, RrC235_p5, RrC417_p3, RrC14906_p1, RrC9982_p1, RrC1914_p2, RrC1703_p3, RrC2427_p1, RrC719_p1, RrC2010_p2, RrC60_p3, RrC10324_p2, RrC2031_p3, RrC5775_p4, RrC335_p3, RrC496_p4, RrC321_p2,
RrC3847_p3, RrC6956_p3, RrC1658_p2, RrC21743_p1, RrC4330_p2, RrC8378_p1, RrC2187_p1, RrC14646_p1, RrC8358_p2, RrC13310_p3, RrC17224_p1, RrC991_p3, RrC11846_p1, RrC1634_p5, RrC2976_p3, RrC3181_p3, RrC10424_p1, RrC12263_p2, RrC16827_p1, RrC1689_p2, RrC1651_p6, RrC1594_p1, RrC21660_p1, RrC16282_p1, RrC3340_p1,
RrC1360_p3, RrC5129_p1, RrC5830_p3, RrC6895_p2, RrC2222_p1, RrC4151_p1, RrC1679_p1, RrC14172_p3, RrC111_p10, RrC11819_p1, RrC11064_p1, RrC9547_p2, RrC748_p6, RrC1095_p8, RrC2389_p1, RrC20627_p1, RrC18792_p1, RrC3552_p1, RrC2406_p3, RrC13542_p2, RrC7782_p2, RrC1607_p2, RrC738_p2, RrC24713_p1, RrC15733_p1,
RrC2137_p1, RrC19435_p2, RrC13189_p1, RrC17746_p1, RrC527_p7, RrC1439_p2, RrC26451_p1, RrC2254_p7, RrC1233_p6, RrC1020_p6, RrC11655_p2, RrC20050_p1, RrC3341_p3, RrC1353_p3, RrC330_p4, RrC218_p10, RrC7136_p2, RrC1654_p4, RrC4259_p1, RrC5115_p3, RrC12251_p1, RrC1355_p4, RrC15453_p1, RrC4184_p2, RrC16367_p1,
RrC538_p6, RrC19689_p1, RrC50879_p1, RrC250_p2, RrC1851_p2, RrC4441_p3, RrC3437_p1, RrC13314_p1, RrC24970_p1, RrC18809_p1, RrC14779_p2, RrC2532_p5, RrC4979_p1, RrC5663_p3, RrC12397_p1, RrC890_p1, RrC5391_p1, RrC17019_p1, RrC560_p4, RrC6447_p1, RrC8869_p1, RrC4233_p3, RrC2458_p2, RrC19120_p1, RrC15440_p1,
RrC3601_p4, RrC293_p7, RrC8807_p1, RrC18799_p1, RrC2407_p2, RrC840_p6, RrC2147_p1, RrC1734_p1, RrC2319_p3, RrC9888_p2, RrC15041_p1, RrC6176_p1, RrC33_p11, RrC169_p10, RrC2673_p3, RrC2108_p1, RrC18008_p1, RrC8270_p1, RrC3769_p3, RrC24818_p1, RrC17600_p1, RrC4464_p1, RrC12056_p1, RrC18987_p1, RrC11505_p1,
RrC22815_p1, RrC1378_p4, RrC506_p9, RrC12336_p1, RrC460_p1, RrC4171_p1, RrC39534_p1, RrC583_p6, RrC926_p3, RrC4017_p2, RrC781_p8, RrC1631_p2, RrC2696_p2, RrC6226_p5, RrC7207_p2, RrC5549_p1
